Organism: Eragrostis curvula
Source: MapMan bin assignment (PLAZA 5.0)

Genes assigned to this bin (2):
- EJB05_17248
- EJB05_55609

MapMan bin: Photosynthesis > photorespiration > glycine decarboxylase complex > glycine dehydrogenase component P-protein
Identifier: 1.3.4.1
Parent bin: Photosynthesis > photorespiration > glycine decarboxylase complex
